Amino acid metabolism > biosynthesis > shikimate family > tryptophan > tryptophan synthase heterodimer > subunit alpha
Lotus japonicus, MapMan bin assignment (PLAZA 5.0)

Identifier: 4.1.5.3.5.1
Parent bin: Amino acid metabolism > biosynthesis > shikimate family > tryptophan > tryptophan synthase heterodimer

Genes assigned to this bin (1):
- Lj1g0002030
